Organism: Lotus japonicus
Source: MapMan bin assignment (MapMan store resource 543)

Genes assigned to this bin (1):
- lotjagi2g1v0378700

MapMan bin: Plant reproduction > flowering > flowering modulation > FT-FD floral activator complex > co-activator component (FD/FDP)
Identifier: 28.1.3.1.2
Parent bin: Plant reproduction > flowering > flowering modulation > FT-FD floral activator complex
